Organism: Anthoceros agrestis
Source: MapMan bin assignment (PLAZA 5.0)

Genes assigned to this bin (1):
- AagrBONN_evm.TU.Sc2ySwM_344.169

MapMan bin: Amino acid metabolism > biosynthesis > glutamate family > histidine > phosphoribosyl-formimino-AICAR-phosphate isomerase
Identifier: 4.1.1.2.4
Parent bin: Amino acid metabolism > biosynthesis > glutamate family > histidine
